L-methionine biosynthesis via de novo pathway in Brumimicrobium salinarum

Class: Amino-acid biosynthesis. Proteins placed by automatic annotation (unreviewed entries).

Sub-pathway: L-homoserine from L-aspartate
Step 1 of 3: aspartate kinase (EC 2.7.2.4). Genes: CW751_11765 (A0A2I0R0D1), CW751_08250 (A0A2I0R2E7)
  L-aspartate + ATP = 4-phospho-L-aspartate + ADP [RHEA:23776]
Step 2 of 3: aspartate-semialdehyde dehydrogenase (EC 1.2.1.11). Genes: asd (CW751_01560, A0A2I0R649)
  L-aspartate 4-semialdehyde + phosphate + NADP(+) = 4-phospho-L-aspartate + NADPH + H(+) [RHEA:24284]

Sub-pathway: L-methionine from L-homocysteine (MetH route)
Step 1 of 1: methionine synthase (EC 2.1.1.13). Genes: CW751_13635 (A0A2I0QZK2)
  (6S)-5-methyl-5,6,7,8-tetrahydrofolate + L-homocysteine = (6S)-5,6,7,8-tetrahydrofolate + L-methionine [RHEA:11172]
